TRNA-queuosine biosynthesis in Sinorhizobium fredii NGR234

Class: tRNA modification. Proteins placed by automatic annotation (unreviewed entries).

Member: tRNA-guanosine(34) preQ1 transglycosylase (EC 2.4.2.29). Genes: tgt (NGR_c15850, C3MD32)
  7-aminomethyl-7-carbaguanine + guanosine(34) in tRNA = 7-aminomethyl-7-carbaguanosine(34) in tRNA + guanine [RHEA:24104]
Member: S-adenosylmethionine:tRNA ribosyltransferase-isomerase (EC 2.4.99.17). Genes: queA (NGR_c15840, C3MD31)
  7-aminomethyl-7-carbaguanosine(34) in tRNA + S-adenosyl-L-methionine = epoxyqueuosine(34) in tRNA + adenine + L-methionine + 2 H(+) [RHEA:32155]
Member: epoxyqueuosine reductase (EC 1.17.99.6). Genes: queG (NGR_c36640, C3MCT7)
  epoxyqueuosine(34) in tRNA + AH2 = queuosine(34) in tRNA + A + H2O [RHEA:32159]
